Organism: Aspergillus cristatus. Proteins placed by automatic annotation (unreviewed entries).

Sub-pathway: acetyl-CoA from acetate
Step 1 of 2: acetate kinase (EC 2.7.2.1). Genes: SI65_05843 (A0A1E3BFQ1)
  acetate + ATP = acetyl phosphate + ADP [RHEA:11352]

Pathway: acetyl-CoA biosynthesis (metabolic intermediate biosynthesis) in Aspergillus cristatus.
